Organism: Oropetium thomaeum
Source: MapMan bin assignment (PLAZA 5.0)

Genes assigned to this bin (2):
- Ot_Chr3_g22896
- Ot_Chr5_g05360

MapMan bin: Protein biosynthesis > ribosome biogenesis > large ribosomal subunit (LSU) > LSU proteome > component RPL29
Identifier: 17.1.2.1.30
Parent bin: Protein biosynthesis > ribosome biogenesis > large ribosomal subunit (LSU) > LSU proteome
